One subsystem of Path2Models BMID000000140528, a genome-scale metabolic model of Drosophila erecta: 5 reactions and 8 genes.
The model assigns no subsystems; reactions are grouped by the KEGG pathway of their KEGG reaction, so a group may be only a fragment of its pathway. Arrows are two-way because the pipeline did not curate directions.

1. Hydroquinone:oxygen oxidoreductase, EC 1.14.18.1
   2 H2O + 2 1,4-benzoquinone <-> 2 hydroquinone + dioxygen  (intracellular)
   Genes: LOC6547312

2. ATP:FMN adenylyltransferase, EC 2.7.7.2
   H(+) + ATP + flavin mononucleotide <-> diphosphate(3-) + FAD  (intracellular)
   Genes: Flad1 or Flad2

3. riboflavin-5-phosphate phosphohydrolase (acid optimum), EC 3.1.3.-, 3.1.3.2
   H2O + flavin mononucleotide <-> riboflavin + phosphate  (intracellular)
   Genes: LOC6554372 or Acph-1 or LOC6553499 or LOC6553500

4. ATP:riboflavin 5'-phosphotransferase, EC 2.7.1.26
   H(+) + flavin mononucleotide + ADP <-> riboflavin + ATP  (intracellular)
   Genes: Rfk

5. CTP:riboflavin 5'-phosphotransferase, EC 2.7.1.161
   H(+) + CDP + flavin mononucleotide <-> riboflavin + CTP(3-)  (intracellular)
   Genes: Rfk

Genes: LOC6547312, Flad1, Flad2, LOC6554372, Acph-1, LOC6553499, LOC6553500, Rfk

Subsystem: Riboflavin metabolism